One subsystem of EMBL GEMs Desulfopila aestuarii DSM 18488, a genome-scale metabolic model of Desulfopila aestuarii DSM 18488: 4 reactions and 5 genes.
The model file names no subsystems; reactions are grouped by the subsystem or pathway that their identifiers have in BiGG, VMH, KEGG or MetaCyc, so a group may be only a fragment of its pathway.

reaction | equation | compartment | EC | gene rule | PMID
4-hydroxybutanoyl-CoA dehydratase | 4-Hydroxybutanoyl-CoA => H2O + Vinylacetyl-CoA | cytosol | - | WP_073615492.1 | -
Butyrate kinase | ATP + Butyrate (n-C4:0) => ADP + Butanoyl phosphate | cytosol | 2.7.2.7 | WP_073612001.1 | -
Phosphate butyryltransferase | Butanoyl-CoA + Phosphate <=> CoA + Butanoyl phosphate | cytosol | 2.3.1.19 | WP_073612000.1 | -
HCO3 equilibration reaction | CO2 + H2O <=> H+ + Bicarbonate | cytosol | 4.2.1.1 | WP_073615977.1 or WP_073615979.1 (can also be spontaneous) | -

Genes: WP_073615492.1, WP_073612001.1, WP_073615977.1, WP_073615979.1, WP_073612000.1

Subsystem: Butanoate metabolism